# Butanoate metabolism - Sporosarcina sp. P33
KEGG pathway spor00650
Organism: Sporosarcina sp. P33 (Prokaryotes > Bacteria > Bacilli > Sporosarcina)
The steps and any description are KEGG's general ones. This genome's genes are matched to them by orthology.
Class: Metabolism > Carbohydrate metabolism

## Reactions
  Acetyl-CoA <=> Acetoacetyl-CoA. 2 Acetyl-CoA <=> CoA + Acetoacetyl-CoA (R00238, EC 2.3.1.9). Catalysed by acetyl-CoA C-acetyltransferase: SporoP33_11365.
  (S)-3-Hydroxy-3-methylglutaryl-CoA => Acetoacetate + Acetyl-CoA. (S)-3-Hydroxy-3-methylglutaryl-CoA <=> Acetyl-CoA + Acetoacetate (R01360, EC 4.1.3.4). Catalysed by hydroxymethylglutaryl-CoA lyase: SporoP33_06805, SporoP33_14725.
  Succinate semialdehyde => Succinate. Succinate semialdehyde + NAD+ + H2O <=> Succinate + NADH + H+ (R00713, EC 1.2.1.16). Catalysed by succinate-semialdehyde dehydrogenase / glutarate-semialdehyde dehydrogenase: gabD (SporoP33_01230).
  Succinate semialdehyde => Succinate. Succinate semialdehyde + NADP+ + H2O <=> Succinate + NADPH + H+ (R00714, EC 1.2.1.16, 1.2.1.79). Catalysed by succinate-semialdehyde dehydrogenase / glutarate-semialdehyde dehydrogenase: gabD.
  Acetoacetate <=> Acetoacetyl-CoA. Succinyl-CoA + Acetoacetate <=> Succinate + Acetoacetyl-CoA (R00410, EC 2.8.3.5). Catalysed by 3-oxoacid CoA-transferase subunit A: SporoP33_08780; 3-oxoacid CoA-transferase subunit B: SporoP33_08775.
  Succinate <=> Fumarate. Quinone + Succinate <=> Hydroquinone + Fumarate (R02164, EC 1.3.5.1). Catalysed by succinate dehydrogenase flavoprotein subunit: sdhA (SporoP33_01895); succinate dehydrogenase iron-sulfur subunit: sdhB (SporoP33_01890); succinate dehydrogenase cytochrome b subunit: SporoP33_01900.
  (R)-Malate <=> Pyruvate. (R)-Malate + NAD+ <=> Pyruvate + CO2 + NADH + H+ (R00215, EC 1.1.1.83). Catalysed by tartrate dehydrogenase/decarboxylase / D-malate dehydrogenase: SporoP33_10630.
  Pyruvate => (S)-2-Acetolactate. (S)-2-Acetolactate + CO2 <=> 2 Pyruvate (R00226, EC 2.2.1.6). Catalysed by acetolactate synthase I/II/III large subunit: SporoP33_12500; acetolactate synthase I/III small subunit: SporoP33_12505.
  Butanal => Butanoyl-CoA. Butanal + CoA + NAD+ <=> Butanoyl-CoA + NADH + H+ (R01172, EC 1.2.1.10). Catalysed by acetaldehyde dehydrogenase (acetylating): SporoP33_08460.
  Butanoyl-CoA => Crotonoyl-CoA. Butanoyl-CoA + FAD <=> FADH2 + Crotonoyl-CoA (R01175, EC 1.3.8.1). Catalysed by butyryl-CoA dehydrogenase: SporoP33_11380.
  Crotonoyl-CoA <=> (S)-3-Hydroxybutanoyl-CoA. (S)-3-Hydroxybutanoyl-CoA <=> Crotonoyl-CoA + H2O (R03026, EC 4.2.1.150). Catalysed by short-chain-enoyl-CoA hydratase: SporoP33_00590, SporoP33_06800, SporoP33_12835.
  (S)-3-Hydroxybutanoyl-CoA <=> Acetoacetyl-CoA. (S)-3-Hydroxybutanoyl-CoA + NAD+ <=> Acetoacetyl-CoA + NADH + H+ (R01975, EC 1.1.1.35). Catalysed by 3-hydroxyacyl-CoA dehydrogenase: SporoP33_03965.
  (S)-3-Hydroxybutanoyl-CoA <=> Acetoacetyl-CoA. (S)-3-Hydroxybutanoyl-CoA + NADP+ <=> Acetoacetyl-CoA + NADPH + H+ (R01976, EC 1.1.1.157). Catalysed by 3-hydroxybutyryl-CoA dehydrogenase: SporoP33_11370.
  Succinyl-CoA <=> Succinate. Succinyl-CoA + Acetate <=> Acetyl-CoA + Succinate (R10343, EC 2.8.3.18). Catalysed by succinyl-CoA:acetate CoA-transferase: SporoP33_10895.
